A KEGG organism pathway
Organism: Gloeocapsa sp. PCC 7428 (Prokaryotes > Bacteria > Cyanobacteriota > Gloeocapsa)
The steps and any description are KEGG's general ones. This genome's genes are matched to them by orthology.

Reactions:
Succinate semialdehyde => Succinate. Succinate semialdehyde + NAD+ + H2O <=> Succinate + NADH + H+ (R00713, EC 1.2.1.16). Catalysed by succinate-semialdehyde dehydrogenase / glutarate-semialdehyde dehydrogenase: Glo7428_2018.
Succinate semialdehyde => Succinate. Succinate semialdehyde + NADP+ + H2O <=> Succinate + NADPH + H+ (R00714, EC 1.2.1.16, 1.2.1.79). Catalysed by succinate-semialdehyde dehydrogenase / glutarate-semialdehyde dehydrogenase: Glo7428_2018.
L-Glutamate <=> Ammonia + 2-Oxoglutarate. L-Glutamate + NAD+ + H2O <=> 2-Oxoglutarate + Ammonia + NADH + H+ (R00243, EC 1.4.1.3). Catalysed by glutamate dehydrogenase (NAD(P)+): Glo7428_1595.
L-Glutamate <=> Ammonia + 2-Oxoglutarate. L-Glutamate + NADP+ + H2O <=> 2-Oxoglutarate + Ammonia + NADPH + H+ (R00248, EC 1.4.1.3). Catalysed by glutamate dehydrogenase (NAD(P)+): Glo7428_1595.
L-Glutamate => L-Glutamine. ATP + L-Glutamate + Ammonia <=> ADP + Orthophosphate + L-Glutamine (R00253, EC 6.3.1.2). Catalysed by glutamine synthetase: Glo7428_2478, Glo7428_3065.
L-Glutamine => Ammonia + L-Glutamate. L-Glutamine + H2O <=> L-Glutamate + Ammonia (R00256, EC 3.5.1.2, 6.3.5.5). Catalysed by glutaminase: Glo7428_0900, Glo7428_3291; carbamoyl-phosphate synthase large subunit: Glo7428_4652; carbamoyl-phosphate synthase small subunit: Glo7428_3640; phosphoribosylformylglycinamidine synthase subunit PurQ / glutaminase: Glo7428_2005.
L-Glutamine => Carbamoyl phosphate. 2 ATP + L-Glutamine + HCO3- + H2O <=> 2 ADP + Orthophosphate + L-Glutamate + Carbamoyl phosphate (R00575, EC 6.3.5.5). Catalysed by carbamoyl-phosphate synthase large subunit: Glo7428_4652; carbamoyl-phosphate synthase small subunit: Glo7428_3640.
L-Glutamine => D-Glucosamine 6-phosphate. L-Glutamine + D-Fructose 6-phosphate <=> L-Glutamate + D-Glucosamine 6-phosphate (R00768, EC 2.6.1.16). Catalysed by glutamine---fructose-6-phosphate transaminase (isomerizing): Glo7428_3229.
L-Glutamine => 5-Phosphoribosylamine. 5-Phosphoribosylamine + Diphosphate + L-Glutamate <=> L-Glutamine + 5-Phospho-alpha-D-ribose 1-diphosphate + H2O (R01072, EC 2.4.2.14). Catalysed by amidophosphoribosyltransferase: Glo7428_1814.
(S)-1-Pyrroline-5-carboxylate <=> L-Glutamate. (S)-1-Pyrroline-5-carboxylate + NAD+ + 2 H2O <=> L-Glutamate + NADH + H+ (R00707, EC 1.2.1.88). Catalysed by RHH-type transcriptional regulator, proline utilization regulon repressor / proline dehydrogenase / delta 1-pyrroline-5-carboxylate dehydrogenase: Glo7428_3933.
(S)-1-Pyrroline-5-carboxylate <=> L-Glutamate. (S)-1-Pyrroline-5-carboxylate + NADP+ + 2 H2O <=> L-Glutamate + NADPH + H+ (R00708, EC 1.2.1.88). Catalysed by RHH-type transcriptional regulator, proline utilization regulon repressor / proline dehydrogenase / delta 1-pyrroline-5-carboxylate dehydrogenase: Glo7428_3933.
Pyruvate => L-Alanine. L-Alanine + NAD+ + H2O <=> Pyruvate + Ammonia + NADH + H+ (R00396, EC 1.4.1.1). Catalysed by alanine dehydrogenase: Glo7428_4457.
L-Alanine => Pyruvate. L-Alanine + Glyoxylate <=> Pyruvate + Glycine (R00369, EC 2.6.1.44). Catalysed by alanine-glyoxylate transaminase / serine-glyoxylate transaminase / serine-pyruvate transaminase: Glo7428_2039.
L-Aspartate <=> Oxaloacetate. L-Aspartate + 2-Oxoglutarate <=> Oxaloacetate + L-Glutamate (R00355, EC 2.6.1.1). Catalysed by aspartate aminotransferase: Glo7428_2154.
L-Aspartate => Oxaloacetate. L-Aspartate + H2O + Oxygen <=> Oxaloacetate + Ammonia + Hydrogen peroxide (R00357, EC 1.4.3.16). Catalysed by L-aspartate oxidase: Glo7428_3866.
L-Asparagine => L-Aspartate. L-Asparagine + H2O <=> L-Aspartate + Ammonia (R00485, EC 3.5.1.1). Catalysed by L-asparaginase: Glo7428_3754; L-asparaginase / beta-aspartyl-peptidase: Glo7428_2957, Glo7428_4152.
L-Aspartate => Fumarate. L-Aspartate <=> Fumarate + Ammonia (R00490, EC 4.3.1.1). Catalysed by aspartate ammonia-lyase: Glo7428_1754.
L-Aspartate <=> L-Asparagine. ATP + L-Aspartate + L-Glutamine + H2O <=> AMP + Diphosphate + L-Asparagine + L-Glutamate (R00578, EC 6.3.5.4). Catalysed by asparagine synthase (glutamine-hydrolysing): Glo7428_3202.
L-Aspartate => N6-(1,2-Dicarboxyethyl)-AMP. GTP + IMP + L-Aspartate <=> GDP + Orthophosphate + N6-(1,2-Dicarboxyethyl)-AMP (R01135, EC 6.3.4.4). Catalysed by adenylosuccinate synthase: Glo7428_3173.
N6-(1,2-Dicarboxyethyl)-AMP => Fumarate. N6-(1,2-Dicarboxyethyl)-AMP <=> Fumarate + AMP (R01083, EC 4.3.2.2). Catalysed by adenylosuccinate lyase: Glo7428_0534.
L-Aspartate => N-Carbamoyl-L-aspartate. Carbamoyl phosphate + L-Aspartate <=> Orthophosphate + N-Carbamoyl-L-aspartate (R01397, EC 2.1.3.2). Catalysed by aspartate carbamoyltransferase catalytic subunit: Glo7428_2697.
L-Aspartate => N-(L-Arginino)succinate. ATP + L-Citrulline + L-Aspartate <=> AMP + Diphosphate + N-(L-Arginino)succinate (R01954, EC 6.3.4.5). Catalysed by argininosuccinate synthase: Glo7428_2929.
N-(L-Arginino)succinate => Fumarate. N-(L-Arginino)succinate <=> Fumarate + L-Arginine (R01086, EC 4.3.2.1). Catalysed by argininosuccinate lyase: Glo7428_0834.

Name of this pathway: Alanine, aspartate and glutamate metabolism - Gloeocapsa sp. PCC 7428
KEGG pathway glp00250
Class: Metabolism > Amino acid metabolism
